Caprolactam degradation - Oryzomicrobium terrae
KEGG pathway otr00930
Organism: Oryzomicrobium terrae (Prokaryotes > Bacteria > Betaproteobacteria > Oryzomicrobium)
The steps and any description are KEGG's general ones. This genome's genes are matched to them by orthology.
Only part of this genome's gene assignments is listed here.
Class: Metabolism > Xenobiotics biodegradation and metabolism

Reactions:
  5-Carboxy-2-pentenoyl-CoA => (3S)-3-Hydroxyadipyl-CoA. 5-Carboxy-2-pentenoyl-CoA + H2O <=> (3S)-3-Hydroxyadipyl-CoA (R06942, EC 4.2.1.17). Catalysed by enoyl-CoA hydratase: paaF (OTERR_16250); 3-hydroxyacyl-CoA dehydrogenase / enoyl-CoA hydratase / 3-hydroxybutyryl-CoA epimerase: fadB (OTERR_26550).
  (3S)-3-Hydroxyadipyl-CoA => 3-Oxoadipyl-CoA. (3S)-3-Hydroxyadipyl-CoA + NAD+ <=> 3-Oxoadipyl-CoA + NADH + H+ (R06941, EC 1.1.1.35). Catalysed by 3-hydroxyacyl-CoA dehydrogenase / enoyl-CoA hydratase / 3-hydroxybutyryl-CoA epimerase: fadB.
